Glyoxylate cycle in Bacillus cytotoxicus NVH 391-98

Class: Carbohydrate metabolism. Proteins placed by automatic annotation (unreviewed entries).

Sub-pathway: (S)-malate from isocitrate
Step 2 of 2: malate synthase (EC 2.3.3.9). Genes: Bcer98_0853 (A7GM30)
  glyoxylate + acetyl-CoA + H2O = (S)-malate + CoA + H(+) [RHEA:18181]
